# Terpenoid backbone biosynthesis - Burkholderia multivorans ATCC 17616 (Tohoku)
KEGG pathway bmj00900
Organism: Burkholderia multivorans ATCC 17616 (Tohoku) (Prokaryotes > Bacteria > Betaproteobacteria > Burkholderia)
Derived from the reference map by orthology, which does not show that the pathway is active here.
Class: Metabolism > Metabolism of terpenoids and polyketides

Terpenoids, also known as isoprenoids, are a large class of natural products consisting of isoprene (C5) units. There are two biosynthetic pathways, the mevalonate pathway and the non-mevalonate pathway or the MEP/DOXP pathway, for the terpenoid building blocks: isopentenyl diphosphate (IPP) and dimethylallyl diphosphate (DMAPP). The action of prenyltransferases then generates higher-order building blocks: geranyl diphosphate (GPP), farsenyl diphosphate (FPP), and geranylgeranyl diphosphate (GGPP), which are the precursors of monoterpenoids (C10), sesquiterpenoids (C15), and diterpenoids (C20), respectively. Condensation of these building blocks gives rise to the precursors of sterols (C30) and carotenoids (C40). The MEP/DOXP pathway is absent in higher animals and fungi, but in green plants the MEP/DOXP and mevalonate pathways co-exist in separate cellular compartments. The MEP/DOXP pathway, operating in the plastids, is responsible for the formation of essential oil monoterpenes and linalyl acetate, some sesquiterpenes, diterpenes, and carotenoids and phytol. The mevalonate pathway, operating in the cytosol, gives rise to triterpenes, sterols, and most sesquiterpenes.

[C5 isoprenoid biosynthesis, non-mevalonate pathway (module M00096, complete in this genome)]
(1) D-Glyceraldehyde 3-phosphate + Pyruvate <=> 1-Deoxy-D-xylulose 5-phosphate. Pyruvate + D-Glyceraldehyde 3-phosphate <=> 1-Deoxy-D-xylulose 5-phosphate + CO2 (R05636, EC 2.2.1.7). Catalysed by 1-deoxy-D-xylulose-5-phosphate synthase: dxs (BMULJ_03696), dxs (BMULJ_05583).
(2) 1-Deoxy-D-xylulose 5-phosphate => 2-C-Methyl-D-erythritol 4-phosphate. 2-C-Methyl-D-erythritol 4-phosphate + NADP+ <=> 1-Deoxy-D-xylulose 5-phosphate + NADPH + H+ (R05688, EC 1.1.1.267). Catalysed by 1-deoxy-D-xylulose-5-phosphate reductoisomerase: dxr (BMULJ_01984).
(3) 2-C-Methyl-D-erythritol 4-phosphate => 4-(Cytidine 5'-diphospho)-2-C-methyl-D-erythritol. 2-C-Methyl-D-erythritol 4-phosphate + CTP <=> 4-(Cytidine 5'-diphospho)-2-C-methyl-D-erythritol + Diphosphate (R05633, EC 2.7.7.60). Catalysed by 2-C-methyl-D-erythritol 4-phosphate cytidylyltransferase: ispD (BMULJ_01918).
(4) 4-(Cytidine 5'-diphospho)-2-C-methyl-D-erythritol => 2-Phospho-4-(cytidine 5'-diphospho)-2-C-methyl-D-erythritol. 4-(Cytidine 5'-diphospho)-2-C-methyl-D-erythritol + ATP <=> 2-Phospho-4-(cytidine 5'-diphospho)-2-C-methyl-D-erythritol + ADP (R05634, EC 2.7.1.148). Catalysed by 4-diphosphocytidyl-2-C-methyl-D-erythritol kinase: ispE (BMULJ_02745).
(5) 2-Phospho-4-(cytidine 5'-diphospho)-2-C-methyl-D-erythritol => 2-C-Methyl-D-erythritol 2,4-cyclodiphosphate. 2-Phospho-4-(cytidine 5'-diphospho)-2-C-methyl-D-erythritol <=> 2-C-Methyl-D-erythritol 2,4-cyclodiphosphate + CMP (R05637, EC 4.6.1.12). Catalysed by 2-C-methyl-D-erythritol 2,4-cyclodiphosphate synthase: ispF (BMULJ_01917).
(6) 2-C-Methyl-D-erythritol 2,4-cyclodiphosphate => 1-Hydroxy-2-methyl-2-butenyl 4-diphosphate. 2-C-Methyl-D-erythritol 2,4-cyclodiphosphate + 2 Reduced ferredoxin <=> 1-Hydroxy-2-methyl-2-butenyl 4-diphosphate + H2O + 2 Oxidized ferredoxin (R08689, EC 1.17.7.1). Catalysed by (E)-4-hydroxy-3-methylbut-2-enyl-diphosphate synthase: gcpE (BMULJ_01780). Alternatively: 1-Hydroxy-2-methyl-2-butenyl 4-diphosphate + H2O + Oxidized flavodoxin <=> 2-C-Methyl-D-erythritol 2,4-cyclodiphosphate + Reduced flavodoxin (R10859, EC 1.17.7.3). Catalysed by (E)-4-hydroxy-3-methylbut-2-enyl-diphosphate synthase: gcpE.
(7) 1-Hydroxy-2-methyl-2-butenyl 4-diphosphate => Isopentenyl diphosphate. 1-Hydroxy-2-methyl-2-butenyl 4-diphosphate + 2 Reduced ferredoxin + 2 H+ <=> Isopentenyl diphosphate + 2 Oxidized ferredoxin + H2O (R05884, EC 1.17.7.4). Catalysed by 4-hydroxy-3-methylbut-2-en-1-yl diphosphate reductase: lytB (BMULJ_02464), lytB (BMULJ_05272).
(8) Isopentenyl diphosphate <=> Dimethylallyl diphosphate (R01123, EC 5.3.3.2). Catalysed by isopentenyl-diphosphate Delta-isomerase: idi (BMULJ_05584).

[C10-C20 isoprenoid biosynthesis, bacteria (module M00364, complete in this genome)]
(1) Dimethylallyl diphosphate + Isopentenyl diphosphate => Geranyl diphosphate. Dimethylallyl diphosphate + Isopentenyl diphosphate <=> Diphosphate + Geranyl diphosphate (R01658, EC 2.5.1.1). Catalysed by farnesyl diphosphate synthase: ispA (BMULJ_03695).
(2) Geranyl diphosphate + Isopentenyl diphosphate => trans,trans-Farnesyl diphosphate. Geranyl diphosphate + Isopentenyl diphosphate <=> Diphosphate + trans,trans-Farnesyl diphosphate (R02003, EC 2.5.1.10). Catalysed by farnesyl diphosphate synthase: ispA.
(3) trans,trans-Farnesyl diphosphate + Isopentenyl diphosphate => Geranylgeranyl diphosphate. Reaction R02061. No gene is listed for this step.

[Further reactions]
  Acetyl-CoA <=> Acetoacetyl-CoA. 2 Acetyl-CoA <=> CoA + Acetoacetyl-CoA (R00238, EC 2.3.1.16, 2.3.1.9). Catalysed by acetyl-CoA C-acetyltransferase: atoB (BMULJ_06151), atoB (BMULJ_01758), fadA (BMULJ_01873), fadA (BMULJ_00771), atoB (BMULJ_06133), atoB (BMULJ_02717).
  trans-Anhydromevalonate 5-phosphate => Isopentenyl phosphate. trans-Anhydromevalonate 5-phosphate <=> Isopentenyl phosphate + CO2 (R12895, EC 4.1.1.126). Catalysed by flavin prenyltransferase: ubiX (BMULJ_00344), ubiX (BMULJ_04909).
  1-Hydroxy-2-methyl-2-butenyl 4-diphosphate => Dimethylallyl diphosphate. Dimethylallyl diphosphate + 2 Oxidized ferredoxin + H2O <=> 1-Hydroxy-2-methyl-2-butenyl 4-diphosphate + 2 Reduced ferredoxin + 2 H+ (R08210, EC 1.17.7.4). Catalysed by 4-hydroxy-3-methylbut-2-en-1-yl diphosphate reductase: lytB.
  trans,trans-Farnesyl diphosphate => di-trans,poly-cis-Undecaprenyl diphosphate. trans,trans-Farnesyl diphosphate + 8 Isopentenyl diphosphate <=> di-trans,poly-cis-Undecaprenyl diphosphate + 8 Diphosphate (R06447, EC 2.5.1.31). Catalysed by undecaprenyl diphosphate synthase: uppS (BMULJ_01986).
  trans,trans-Farnesyl diphosphate => all-trans-Octaprenyl diphosphate. trans,trans-Farnesyl diphosphate + 5 Isopentenyl diphosphate <=> all-trans-Octaprenyl diphosphate + 5 Diphosphate (R09248, EC 2.5.1.90). Catalysed by octaprenyl-diphosphate synthase: gerC (BMULJ_00434).
  S-Farnesyl protein => Protein C-terminal S-farnesyl-L-cysteine. S-Farnesyl protein + H2O <=> Protein C-terminal S-farnesyl-L-cysteine + Peptide (R09845, EC 3.4.24.84). Catalysed by STE24 endopeptidase: BMULJ_01013.

[Compounds on the reference map, across all species]
Pyruvate; Acetyl-CoA; D-Glyceraldehyde 3-phosphate; Isopentenyl diphosphate; Dimethylallyl diphosphate; Acetoacetyl-CoA; Geranyl diphosphate; Geranylgeranyl diphosphate; (S)-3-Hydroxy-3-methylglutaryl-CoA; (R)-Mevalonate; trans,trans-Farnesyl diphosphate; (R)-5-Phosphomevalonate; (2E,6E)-Farnesol; (R)-5-Diphosphomevalonate; all-trans-Hexaprenyl diphosphate; cis-1,4-Polyisoprene; 2-trans,6-trans-Farnesal; all-trans-Nonaprenyl diphosphate; all-trans-Octaprenyl diphosphate; all-trans-Heptaprenyl diphosphate; Protein C-terminal S-farnesyl-L-cysteine; di-trans,poly-cis-Undecaprenyl diphosphate; Protein C-terminal S-farnesyl-L-cysteine methyl ester; Phytyl diphosphate; ditrans,polycis-Polyprenyl diphosphate; Polyprenol; 2-C-Methyl-D-erythritol 4-phosphate; 4-(Cytidine 5'-diphospho)-2-C-methyl-D-erythritol; 2-Phospho-4-(cytidine 5'-diphospho)-2-C-methyl-D-erythritol; 1-Deoxy-D-xylulose 5-phosphate; 2-C-Methyl-D-erythritol 2,4-cyclodiphosphate; 1-Hydroxy-2-methyl-2-butenyl 4-diphosphate; Isoprene; 2-cis,6-trans-Farnesyl diphosphate; all-trans-Decaprenyl diphosphate; trans,octacis-Decaprenyl diphosphate; Farnesylcysteine; 2-cis,6-cis-Farnesyl diphosphate; tritrans,heptacis-Undecaprenyl diphosphate; trans,polycis-Polyprenyl diphosphate; S-Farnesyl protein; trans,trans-Farnesyl phosphate; Isopentenyl phosphate; (R)-Mevalonate 3-phosphate; (R)-Mevalonate 3,5-bisphosphate; trans-Anhydromevalonate 5-phosphate

[Modules complete in this genome]
  C10-C20 isoprenoid biosynthesis, bacteria (M00364)
  C5 isoprenoid biosynthesis, non-mevalonate pathway (M00096)

[Related pathways]
  Glycolysis / Gluconeogenesis; Steroid biosynthesis; Ubiquinone and other terpenoid-quinone biosynthesis; Cysteine and methionine metabolism; Carotenoid biosynthesis; Sesquiterpenoid and triterpenoid biosynthesis
